Peptidoglycan biosynthesis in Motilibacter rhizosphaerae

Class: Cell wall biogenesis. Proteins placed by automatic annotation (unreviewed entries).

Member: D-alanine--D-alanine ligase (EC 6.3.2.4). Genes: ddl (EV189_2434, A0A4Q7NP18)
  2 D-alanine + ATP = D-alanyl-D-alanine + ADP + phosphate + H(+) [RHEA:11224]
Member: UDP-N-acetylmuramate dehydrogenase (EC 1.3.1.98). Genes: murB (EV189_3850, A0A4Q7NA36)
  UDP-N-acetyl-alpha-D-muramate + NADP(+) = UDP-N-acetyl-3-O-(1-carboxyvinyl)-alpha-D-glucosamine + NADPH + H(+) [RHEA:12248]
Member: glutamate racemase (EC 5.1.1.3). Genes: murI (EV189_1748, A0A4Q7NS76)
  L-glutamate = D-glutamate [RHEA:12813]
Member: UDP-N-acetylmuramoyl-L-alanine--D-glutamate ligase (EC 6.3.2.9). Genes: murD (EV189_3318, A0A4Q7NG81)
  UDP-N-acetyl-alpha-D-muramoyl-L-alanine + D-glutamate + ATP = UDP-N-acetyl-alpha-D-muramoyl-L-alanyl-D-glutamate + ADP + phosphate + H(+) [RHEA:16429]
Member: UDP-N-acetylglucosamine 1-carboxyvinyltransferase (EC 2.5.1.7). Genes: murA (EV189_2518, A0A4Q7NQ31)
  phosphoenolpyruvate + UDP-N-acetyl-alpha-D-glucosamine = UDP-N-acetyl-3-O-(1-carboxyvinyl)-alpha-D-glucosamine + phosphate [RHEA:18681]
Member: UDP-N-acetylmuramate--L-alanine ligase (EC 6.3.2.8). Genes: murC (EV189_3312, A0A4Q7NGG5)
  UDP-N-acetyl-alpha-D-muramate + L-alanine + ATP = UDP-N-acetyl-alpha-D-muramoyl-L-alanine + ADP + phosphate + H(+) [RHEA:23372]
Member: UDP-N-acetylmuramoyl-L-alanyl-D-glutamate--2,6-diaminopimelate ligase (EC 6.3.2.13). Genes: murE (EV189_3321, A0A4V2F3F4)
  UDP-N-acetyl-alpha-D-muramoyl-L-alanyl-D-glutamate + meso-2,6-diaminopimelate + ATP = UDP-N-acetyl-alpha-D-muramoyl-L-alanyl-gamma-D-glutamyl-meso-2,6-diaminopimelate + ADP + phosphate + H(+) [RHEA:23676]
Member: UDP-N-acetylmuramoyl-tripeptide--D-alanyl-D-alanine ligase (EC 6.3.2.10). Genes: murF (EV189_3320, A0A4Q7NGH5)
  D-alanyl-D-alanine + UDP-N-acetyl-alpha-D-muramoyl-L-alanyl-gamma-D-glutamyl-meso-2,6-diaminopimelate + ATP = UDP-N-acetyl-alpha-D-muramoyl-L-alanyl-gamma-D-glutamyl-meso-2,6-diaminopimeloyl-D-alanyl-D-alanine + ADP + phosphate + H(+) [RHEA:28374]
Member: phospho-N-acetylmuramoyl-pentapeptide-transferase (EC 2.7.8.13). Genes: mraY (EV189_3319, A0A4Q7NG99)
  UDP-N-acetyl-alpha-D-muramoyl-L-alanyl-gamma-D-glutamyl-meso-2,6-diaminopimeloyl-D-alanyl-D-alanine + di-trans,octa-cis-undecaprenyl phosphate = di-trans,octa-cis-undecaprenyl diphospho-N-acetyl-alpha-D-muramoyl-L-alanyl-D-glutamyl-meso-2,6-diaminopimeloyl-D-alanyl-D-alanine + UMP [RHEA:28386]
Member: undecaprenyldiphospho-muramoylpentapeptide beta-N-acetylglucosaminyltransferase (EC 2.4.1.227). Genes: murG (EV189_3313, A0A4Q7NHJ4)
  di-trans,octa-cis-undecaprenyl diphospho-N-acetyl-alpha-D-muramoyl-L-alanyl-D-glutamyl-meso-2,6-diaminopimeloyl-D-alanyl-D-alanine + UDP-N-acetyl-alpha-D-glucosamine = di-trans,octa-cis-undecaprenyl diphospho-[N-acetyl-alpha-D-glucosaminyl-(1->4)]-N-acetyl-alpha-D-muramoyl-L-alanyl-D-glutamyl-meso-2,6-diaminopimeloyl-D-alanyl-D-alanine + UDP + H(+) [RHEA:31227]
Other members. Genes: EV189_1321 (A0A4Q7NRL2)
